One subsystem of EMBL GEMs Rhodobacter aestuarii DSM 19945, a genome-scale metabolic model of Rhodobacter aestuarii DSM 19945: 9 reactions and 10 genes.
The model file names no subsystems; reactions are grouped by the subsystem or pathway that their identifiers have in BiGG, VMH, KEGG or MetaCyc, so a group may be only a fragment of its pathway.

1. Oxoglutarate dehydrogenase (dihydrolipoamide S-succinyltransferase), EC 2.3.1.61
   CoA + S Succinyldihydrolipoamide => Succinyl-CoA + Dihydrolipoamide  (cytosol)
   Genes: WP_076483676.1

2. Succinyl-CoA synthetase (ADP-forming), EC 6.2.1.5
   ATP + CoA + Succinate <=> ADP + Phosphate + Succinyl-CoA  (cytosol)
   Genes: WP_076483670.1 and WP_076483672.1

3. Fumarase, EC 4.2.1.2
   Fumarate + H2O <=> L-Malate  (cytosol)
   Genes: WP_076485021.1

4. Malate dehydrogenase, EC 1.1.1.37
   L-Malate + NAD+ <=> H+ + NADH + Oxaloacetate  (cytosol)
   Genes: WP_076483030.1 or WP_076483668.1 or WP_083952292.1

5. Citrate synthase, EC 2.3.3.3
   Acetyl-CoA + H2O + Oxaloacetate => Citrate + CoA + H+  (cytosol)
   Genes: WP_076485339.1

6. Aconitase, EC 4.2.1.3
   Citrate <=> Isocitrate  (cytosol)
   Genes: WP_076484640.1

7. Aconitase (half-reaction B, Isocitrate hydro-lyase), EC 4.2.1.3
   Cis-Aconitate + H2O <=> Isocitrate  (cytosol)
   Genes: WP_076484640.1

8. Isocitrate dehydrogenase (NADP), EC 1.1.1.42
   Isocitrate + NADP+ <=> 2-Oxoglutarate + CO2 + NADPH  (cytosol)
   Genes: WP_076484745.1

9. Aconitase (half-reaction A, Citrate hydro-lyase), EC 4.2.1.3
   Citrate <=> Cis-Aconitate + H2O  (cytosol)
   Genes: WP_076484640.1

Genes: WP_076484640.1, WP_076483676.1, WP_076485339.1, WP_076485021.1, WP_076484745.1, WP_076483030.1, WP_076483668.1, WP_083952292.1, WP_076483670.1, WP_076483672.1

Subsystem: Citric Acid Cycle